Organism: Carica papaya
Source: MapMan bin assignment (PLAZA 5.0)

Genes assigned to this bin (3):
- Cpa.g.sc12.207
- Cpa.g.sc157.9
- Cpa.g.sc8.106

MapMan bin: Protein biosynthesis > ribosome biogenesis > small ribosomal subunit (SSU) > SSU proteome > component RPS8
Identifier: 17.1.3.1.9
Parent bin: Protein biosynthesis > ribosome biogenesis > small ribosomal subunit (SSU) > SSU proteome
